Tlx2
Organism: Mus musculus (translated from human by orthology)
Identifier: Q61663
Protein name: T-cell leukemia homeobox protein 2

Regulation collected from pathway and interaction resources:
- Rara (Retinoic acid receptor alpha) acts on Tlx2 [SPIKE; PMID 16081280]
- Signalling regulators without a cited paper, each activates Tlx2: Phox2b, Smad1, Smad4, Smad5, Smad9 [Wang]
- Phox2b (Paired mesoderm homeobox protein 2B) induces transcription of Tlx2 [ExTRI, GEREDB, PAZAR, TRRUST, DoRothEA confidence D; PMID 16402914, 17505528, 20044949]
- Ar (Androgen receptor) regulates transcription of Tlx2 [HTRIdb; PMID 20610535]
- Phox2a (Paired mesoderm homeobox protein 2A) induces transcription of Tlx2 [GEREDB, TRRUST, DoRothEA confidence D; PMID 20044949]